A KEGG organism pathway
Organism: Kineobactrum salinum (Prokaryotes > Bacteria > other Gammaproteobacteria > Kineobactrum)
The steps and any description are KEGG's general ones. This genome's genes are matched to them by orthology.

Reaction sequence 1:
1) Oxaloacetate + Acetyl-CoA <=> Citrate. Citrate + CoA <=> Acetyl-CoA + H2O + Oxaloacetate (R00351, EC 2.3.3.1). Catalysed by citrate synthase: gltA (G3T16_02190).
2) Citrate <=> Isocitrate. Citrate <=> cis-Aconitate + H2O (R01325, EC 4.2.1.3). Catalysed by aconitate hydratase 2 / 2-methylisocitrate dehydratase: acnB (G3T16_19705). Then: Isocitrate <=> cis-Aconitate + H2O (R01900, EC 4.2.1.3). Catalysed by aconitate hydratase 2 / 2-methylisocitrate dehydratase: acnB. Alternatively: Citrate <=> Isocitrate (R01324, EC 4.2.1.3). Catalysed by aconitate hydratase 2 / 2-methylisocitrate dehydratase: acnB.
3) Isocitrate => 2-Oxoglutarate. Isocitrate + NADP+ <=> Oxalosuccinate + NADPH + H+ (R01899, EC 1.1.1.42). Catalysed by isocitrate dehydrogenase: icd (G3T16_00145). Then: Oxalosuccinate <=> 2-Oxoglutarate + CO2 (R00268, EC 1.1.1.42). Catalysed by isocitrate dehydrogenase: icd. Alternatively: Isocitrate + NADP+ <=> 2-Oxoglutarate + CO2 + NADPH + H+ (R00267, EC 1.1.1.42). Catalysed by isocitrate dehydrogenase: icd.

Reaction sequence 2:
1) Pyruvate + Thiamin diphosphate => 2-(alpha-Hydroxyethyl)thiamine diphosphate. Pyruvate + Thiamin diphosphate <=> 2-(alpha-Hydroxyethyl)thiamine diphosphate + CO2 (R00014, EC 1.2.4.1). Catalysed by pyruvate dehydrogenase E1 component: aceE (G3T16_13690).
2) 2-(alpha-Hydroxyethyl)thiamine diphosphate + Enzyme N6-(lipoyl)lysine <=> [Dihydrolipoyllysine-residue acetyltransferase] S-acetyldihydrolipoyllysine + Thiamin diphosphate (R03270, EC 1.2.4.1). Catalysed by pyruvate dehydrogenase E1 component: aceE.
3) [Dihydrolipoyllysine-residue acetyltransferase] S-acetyldihydrolipoyllysine <=> Acetyl-CoA + Enzyme N6-(dihydrolipoyl)lysine. Acetyl-CoA + Enzyme N6-(dihydrolipoyl)lysine <=> CoA + [Dihydrolipoyllysine-residue acetyltransferase] S-acetyldihydrolipoyllysine (R02569, EC 2.3.1.12). Catalysed by pyruvate dehydrogenase E2 component (dihydrolipoyllysine-residue acetyltransferase): G3T16_09610, aceF (G3T16_13695).
  Alternative to steps 1-3: Pyruvate => Acetyl-CoA. Pyruvate + CoA + NAD+ <=> Acetyl-CoA + CO2 + NADH + H+ (R00209, EC 1.2.1.104). Catalysed by pyruvate dehydrogenase E1 component: aceE; dihydrolipoyl dehydrogenase: G3T16_01000, lpdA (G3T16_02155); pyruvate dehydrogenase E2 component (dihydrolipoyllysine-residue acetyltransferase): G3T16_09610, aceF. Alternatively: 2 Reduced ferredoxin + Acetyl-CoA + CO2 + 2 H+ <=> 2 Oxidized ferredoxin + Pyruvate + CoA (R01196, EC 1.2.7.11). Catalysed by 2-oxoglutarate/2-oxoacid ferredoxin oxidoreductase subunit alpha: G3T16_02250; 2-oxoglutarate/2-oxoacid ferredoxin oxidoreductase subunit beta: G3T16_02245.
4) Enzyme N6-(dihydrolipoyl)lysine <=> Enzyme N6-(lipoyl)lysine. Enzyme N6-(dihydrolipoyl)lysine + NAD+ <=> Enzyme N6-(lipoyl)lysine + NADH + H+ (R07618, EC 1.8.1.4). Catalysed by dihydrolipoyl dehydrogenase: G3T16_01000, lpdA.

Reaction sequence 3 (genes listed for only part of it):
1) Acetyl-CoA + Oxaloacetate <=> Citrate. Reaction R00351 (gltA), as in step 1 of reaction sequence 1.
2) Citrate <=> Isocitrate. Reaction R01325 (acnB), as in step 2 of reaction sequence 1. Then: Reaction R01900 (acnB), as in step 2 of reaction sequence 1. Alternatively: Reaction R01324 (acnB), as in step 2 of reaction sequence 1.
3) Isocitrate => 2-Oxoglutarate. Reaction R01899 (icd), as in step 3 of reaction sequence 1. Then: Reaction R00268 (icd), as in step 3 of reaction sequence 1. Alternatively: Reaction R00267 (icd), as in step 3 of reaction sequence 1.
4) 2-Oxoglutarate + Enzyme N6-(lipoyl)lysine => [Dihydrolipoyllysine-residue succinyltransferase] S-succinyldihydrolipoyllysine. 2-Oxoglutarate + Thiamin diphosphate <=> 3-Carboxy-1-hydroxypropyl-ThPP + CO2 (R00621, EC 1.2.4.2). Catalysed by 2-oxoglutarate dehydrogenase E1 component: G3T16_02165. Then: 3-Carboxy-1-hydroxypropyl-ThPP + Enzyme N6-(lipoyl)lysine <=> [Dihydrolipoyllysine-residue succinyltransferase] S-succinyldihydrolipoyllysine + Thiamin diphosphate (R03316, EC 1.2.4.2). Catalysed by 2-oxoglutarate dehydrogenase E1 component: G3T16_02165. Alternatively: 2-Oxoglutarate + Enzyme N6-(lipoyl)lysine <=> [Dihydrolipoyllysine-residue succinyltransferase] S-succinyldihydrolipoyllysine + CO2 (R01700, EC 1.2.4.2). Catalysed by 2-oxoglutarate dehydrogenase E1 component: G3T16_02165.
5) [Dihydrolipoyllysine-residue succinyltransferase] S-succinyldihydrolipoyllysine <=> Succinyl-CoA + Enzyme N6-(dihydrolipoyl)lysine. Succinyl-CoA + Enzyme N6-(dihydrolipoyl)lysine <=> CoA + [Dihydrolipoyllysine-residue succinyltransferase] S-succinyldihydrolipoyllysine (R02570, EC 2.3.1.61). Catalysed by 2-oxoglutarate dehydrogenase E2 component (dihydrolipoamide succinyltransferase): odhB (G3T16_02160).
6) Enzyme N6-(dihydrolipoyl)lysine <=> Enzyme N6-(lipoyl)lysine. Reaction R07618 (G3T16_01000, lpdA), as in step 4 of reaction sequence 2.
  Alternative to steps 4-5: 2-Oxoglutarate <=> Succinyl-CoA. 2 Reduced ferredoxin + Succinyl-CoA + CO2 + 2 H+ <=> 2 Oxidized ferredoxin + 2-Oxoglutarate + CoA (R01197, EC 1.2.7.11, 1.2.7.3). Catalysed by 2-oxoglutarate/2-oxoacid ferredoxin oxidoreductase subunit alpha: G3T16_02250; 2-oxoglutarate/2-oxoacid ferredoxin oxidoreductase subunit beta: G3T16_02245.
7) Succinyl-CoA <=> Succinate. ATP + Succinate + CoA <=> ADP + Orthophosphate + Succinyl-CoA (R00405, EC 6.2.1.5). Catalysed by succinyl-CoA synthetase alpha subunit: sucD (G3T16_02145); succinyl-CoA synthetase beta subunit: sucC (G3T16_02150).
8) Succinate <=> Fumarate. Quinone + Succinate <=> Hydroquinone + Fumarate (R02164, EC 1.3.5.1). Catalysed by succinate dehydrogenase flavoprotein subunit: G3T16_02175; succinate dehydrogenase iron-sulfur subunit: G3T16_14860, G3T16_15185, G3T16_02170; succinate dehydrogenase cytochrome b subunit: sdhC (G3T16_02185); succinate dehydrogenase membrane anchor subunit: sdhD (G3T16_02180).
9) Fumarate <=> (S)-Malate. (S)-Malate <=> Fumarate + H2O (R01082, EC 4.2.1.2). Catalysed by fumarate hydratase, class I: G3T16_13890; fumarate hydratase, class II: G3T16_04495.
10) (S)-Malate => Oxaloacetate. Reaction R00342 or R00361. No gene is listed for this step.

Further reactions:
  Oxaloacetate => Phosphoenolpyruvate. ATP + Oxaloacetate <=> ADP + Phosphoenolpyruvate + CO2 (R00341, EC 4.1.1.49). Catalysed by phosphoenolpyruvate carboxykinase (ATP): G3T16_07235, pckA (G3T16_17300).

Compounds on the reference map, across all species:
Pyruvate; Acetyl-CoA; 2-Oxoglutarate; Oxaloacetate; Succinate; Thiamin diphosphate; Phosphoenolpyruvate; Succinyl-CoA; Fumarate; (S)-Malate; Citrate; Isocitrate; cis-Aconitate; 2-(alpha-Hydroxyethyl)thiamine diphosphate; Oxalosuccinate; 3-Carboxy-1-hydroxypropyl-ThPP; Enzyme N6-(lipoyl)lysine; Enzyme N6-(dihydrolipoyl)lysine; [Dihydrolipoyllysine-residue succinyltransferase] S-succinyldihydrolipoyllysine; [Dihydrolipoyllysine-residue acetyltransferase] S-acetyldihydrolipoyllysine

Name of this pathway: Citrate cycle (TCA cycle) - Kineobactrum salinum
KEGG pathway kim00020
Class: Metabolism > Carbohydrate metabolism

The citrate cycle (TCA cycle, Krebs cycle) is an important aerobic pathway for the final steps of the oxidation of carbohydrates and fatty acids. The cycle starts with acetyl-CoA, the activated form of acetate, derived from glycolysis and pyruvate oxidation for carbohydrates and from beta oxidation of fatty acids. The two-carbon acetyl group in acetyl-CoA is transferred to the four-carbon compound of oxaloacetate to form the six-carbon compound of citrate. In a series of reactions two carbons in citrate are oxidized to CO2 and the reaction pathway supplies NADH for use in the oxidative phosphorylation and other metabolic processes. The pathway also supplies important precursor metabolites including 2-oxoglutarate. At the end of the cycle the remaining four-carbon part is transformed back to oxaloacetate. According to the genome sequence data, many organisms seem to lack genes for the full cycle, but contain genes for specific segments.

Modules complete in this genome:
  Citrate cycle, first carbon oxidation, oxaloacetate => 2-oxoglutarate (M00010)
  Pyruvate oxidation, pyruvate => acetyl-CoA (M00307)

Related pathways:
  Glycolysis / Gluconeogenesis; Ascorbate and aldarate metabolism; Fatty acid biosynthesis; Fatty acid degradation; Oxidative phosphorylation; Arginine biosynthesis; Alanine, aspartate and glutamate metabolism; Valine, leucine and isoleucine degradation; Tyrosine metabolism; D-Amino acid metabolism; Glyoxylate and dicarboxylate metabolism
